Cornified envelope formation - Taeniopygia guttata (zebra finch)
KEGG pathway tgu04382
Organism: Taeniopygia guttata (zebra finch) (Eukaryotes > Animals > Birds > Passeriformes)
The steps and any description are KEGG's general ones. This genome's genes are matched to them by orthology.
Class: Organismal Systems > Development and regeneration

Interactions and regulation (reference wiring, genes placed by orthology):
  Key: -> activation, -| inhibition, => induced expression, =| repressed expression, --- binding, -+- dissociation, ..> indirect effect, -/- lost interaction, ... state change.
  Ultra-long-chain omega-hydroxy fatty acid --- the complex of KRT80 group (KRT80, KRT8, 100217876 [KRT2], 100224585 [KRT2], 100224644 [KRT2], 100227468 [KRT2], 100229354 [KRT2], 100230278 [KRT2], 100230328 [KRT2], 101233849 [KRT2], 115491354 [KRT2], 115491512 [KRT2]) + DSG2/DSG4

Genes:
  SPTLC1 (100217964): serine palmitoyltransferase [K00654; EC 2.3.1.50]
  SPTLC2 (100219990): serine palmitoyltransferase [K00654; EC 2.3.1.50]
  SPTLC3 (100226142): serine palmitoyltransferase [K00654; EC 2.3.1.50]
  UGCG (100222667): ceramide glucosyltransferase [K00720; EC 2.4.1.80]
  100227578: lysosomal acid glucosylceramidase [K01201; EC 3.2.1.45]
  115498459: lysosomal acid glucosylceramidase-like [K01201; EC 3.2.1.45]
  115498471: lysosomal acid glucosylceramidase-like [K01201; EC 3.2.1.45]
  FURIN (100220259): furin isoform X1 [K01349; EC 3.4.21.75]
  CAPN11 (100232236): calpain-11 [K01367; EC 3.4.22.52]
  BLMH (100228177): bleomycin hydrolase [K01372; EC 3.4.22.40]
  HAL (100227237): histidine ammonia-lyase [K01745; EC 4.3.1.3]
  PPP2R1A (100217782): serine\/threonine-protein phosphatase 2A 65 kDa regulatory subunit A alpha isoform [K03456]
  PPP2R2D (100223115): serine\/threonine-protein phosphatase 2A 55 kDa regulatory subunit B delta isoform isoform X1 [K04354]
  PPP2R2B (100225233): serine\/threonine-protein phosphatase 2A 55 kDa regulatory subunit B beta isoform isoform X1 [K04354]
  PPP2R2C (100225699): protein phosphatase 2, regulatory subunit B, gamma isoform X2 [K04354]
  PPP2R2A (100232829): serine\/threonine-protein phosphatase 2A 55 kDa regulatory subunit B alpha isoform isoform X1 [K04354]
  PPP2CB (100190531): serine/threonine-protein phosphatase 2A catalytic subunit beta isoform [K04382; EC 3.1.3.16]
  PPP2CA (100228749): serine/threonine-protein phosphatase 2A catalytic subunit alpha isoform [K04382; EC 3.1.3.16]
  KDSR (100227804): 3-dehydrosphinganine reductase [K04708; EC 1.1.1.102]
  100224907: transglutaminase 3 [K05620; EC 2.3.2.13]
  100223004: transglutaminase 5 [K05622; EC 2.3.2.13]
  ABCA12 (100219188): ATP-binding cassette sub-family A member 12 [K05646]
  TJP1 (100231257): tight junction protein ZO-1 isoform X1 [K05701]
  CLDN19 (100218403): claudin-19 [K06087]
  100219596: claudin-15 isoform X2 [K06087]
  CLDN10 (100222853): claudin-10 [K06087]
  CLDN23 (100224474): claudin-23 [K06087]
  CLDN18 (100225351): claudin-18 isoform X1 [K06087]
  CLDN14 (100225473): claudin-14 isoform X1 [K06087]
  CLDN20 (100226031): claudin-20 [K06087]
  CLDN16 (100226967): claudin-16 [K06087]
  CLDN5 (100228605): claudin-5 [K06087]
  CLDN12 (100228674): claudin-12 [K06087]
  CLDN11 (100228754): claudin-11 [K06087]
  100229020: claudin-8 [K06087]
  100230866: claudin-16-like [K06087]
  100232776: claudin-22 [K06087]
  CLDN34 (101233352): claudin-34 [K06087]
  CLDN1 (101234252): claudin-1 [K06087]
  CLDN25 (115498321): putative claudin-25 [K06087]
  116809131: claudin-4-like [K06087]
  116809132: claudin-4-like [K06087]
  116809135: claudin-3-like [K06087]
  OCLN (115490801): occludin [K06088]
  COL4A2 (100218909): collagen alpha-2(IV) chain [K06237]
  COL4A3 (100221489): collagen alpha-3(IV) chain [K06237]
  COL4A1 (100224679): collagen alpha-1(IV) chain [K06237]
  COL4A5 (100226545): collagen alpha-5(IV) chain isoform X1 [K06237]
  COL4A4 (100227313): collagen alpha-4(IV) chain isoform X1 [K06237]
  COL4A6 (105759150): collagen alpha-6(IV) chain isoform X1 [K06237]
  LAMA5 (100223855): laminin, alpha 3/5 [K06240]
  LAMA3 (100225002): laminin, alpha 3/5 [K06240]
  LAMB3 (100219268): laminin, beta 3 [K06244]
  LAMC2 (100230527): laminin, gamma 2 [K06246]
  ITGA6 (100221694): integrin alpha-6 isoform X1 [K06485]
  ITGB4 (100231330): integrin beta-4 [K06525]
  DSG2 (100232707): desmoglein 2 [K07597]
  DSG4 (100223098): desmoglein 4 [K07599]
  COL17A1 (100231483): collagen type XVII alpha [K07603]
  100220698: keratin, type I cytoskeletal 14-like [K07604]
  100221664: keratin, type I cytoskeletal 19-like [K07604]
  100223619: keratin, type I cytoskeletal 15-like [K07604]
  100224590: keratin, type I cytoskeletal 19-like [K07604]
  KRT20 (100226488): keratin, type I cytoskeletal 20 [K07604]
  100227476: keratin, type I cytoskeletal 13-like [K07604]
  100227535: keratin, type I cytoskeletal 19 [K07604]
  100228906: keratin, type I cytoskeletal 10-like [K07604]
  KRT12 (100229407): keratin, type I cytoskeletal 12 [K07604]
  100230285: keratin, type I cytoskeletal 9 isoform X1 [K07604]
  100231284: keratin, type I cytoskeletal 14 [K07604]
  101233334: keratin, type I cytoskeletal 16-like [K07604]
  KRT23 (101233949): keratin, type I cytoskeletal 23 [K07604]
  KRT18 (115491361): keratin, type I cytoskeletal 18 [K07604]
  116806599: keratin, type I cytoskeletal 14 [K07604]
  100217876: keratin, type II cytoskeletal [K07605]
  100224585: keratin, type II cytoskeletal 6A-like [K07605]
  100224644: keratin, type II cytoskeletal cochleal [K07605]
  100227468: keratin, type II cytoskeletal 6A [K07605]
  100229354: keratin, type II cytoskeletal 6B [K07605]
  100230278: keratin, type II cytoskeletal 6A [K07605]
  100230328: keratin, type II cytoskeletal 5-like isoform X1 [K07605]
  101233849: keratin, type II cytoskeletal 4 [K07605]
  KRT80 (115491353): keratin, type II cytoskeletal 80 isoform X1 [K07605]
  115491354: keratin, type II cytoskeletal 5 isoform X2 [K07605]
  KRT8 (115491358): keratin, type II cytoskeletal 8 [K07605]
  115491512: keratin, type II cytoskeletal 7-like [K07605]
  ST14 (100223474): suppressor of tumorigenicity 14 protein isoform X5 [K08670; EC 3.4.21.109]
  PCSK6 (100232234): proprotein convertase subtilisin/kexin type 6 isoform X1 [K08672; EC 3.4.21.-]
  EPHX2 (115494601): bifunctional epoxide hydrolase 2 [K08726; EC 3.3.2.10, 3.1.3.76]
  SLC27A4 (100226255): long-chain fatty acid transport protein 4 [K08745; EC 6.2.1.-]
  JUP (100224656): junction plakoglobin [K10056]
  ELOVL1 (100225083): elongation of very long chain fatty acids protein 1 [K10247; EC 2.3.1.199]
  ELOVL4 (100225997): elongation of very long chain fatty acids protein 4 [K10249; EC 2.3.1.199]
  100232706: elongation of very long chain fatty acids protein 4 [K10249; EC 2.3.1.199]
  DSP (100223866): desmoplakin isoform X3 [K10381]
  DST (100220178): dystonin isoform X9 [K10382]
  EVPL (100229356): envoplakin [K10383]
  PPL (100232171): periplakin [K10386]
  PKP1 (100223063): plakophilin-1 [K10387]
  PLEC (100223531): plectin isoform X1 [K10388]
  PPP2R3B (100218950): serine\/threonine-protein phosphatase 2A regulatory subunit B'' subunit beta isoform X1 [K11583]
  PPP2R3A (100226260): serine\/threonine-protein phosphatase 2A regulatory subunit B'' subunit alpha isoform X1 [K11583]
  PPP2R3C (100230554): serine\/threonine-protein phosphatase 2A regulatory subunit B'' subunit gamma isoform X1 [K11583]
  PPP2R5A (100218071): serine\/threonine-protein phosphatase 2A 56 kDa regulatory subunit alpha isoform isoform X1 [K11584]
  PPP2R5D (100223842): serine\/threonine-protein phosphatase 2A 56 kDa regulatory subunit delta isoform isoform X1 [K11584]
  PPP2R5E (100224856): serine\/threonine-protein phosphatase 2A 56 kDa regulatory subunit epsilon isoform isoform X1 [K11584]
  PPP2R5C (100229655): serine\/threonine-protein phosphatase 2A 56 kDa regulatory subunit gamma isoform isoform X2 [K11584]
  PKP2 (100220559): plakophilin 2 [K12642]
  ABHD5 (100229229): 1-acylglycerol-3-phosphate O-acyltransferase ABHD5 [K13699; EC 2.3.1.51]
  COL7A1 (100224090): collagen type VII alpha [K16628]
  PNPLA1 (100225038): omega-hydroxyceramide transacylase [K16813; EC 2.3.1.296]
  115498565: omega-hydroxyceramide transacylase [K16813; EC 2.3.1.296]
  100218507: non-lysosomal glucosylceramidase [K17108; EC 3.2.1.45]
  S100A10 (115498435): protein S100-A10 isoform X2 [K17274]
  100231824: cytochrome P450 4F3-like [K17731; EC 1.14.14.177]
  TCHH (105758855): trichohyalin [K18626]
  115493074: hydroperoxy icosatetraenoate dehydratase/isomerase [K18684; EC 4.2.1.152, 5.4.4.7]
  100220151: protein S100-A9-like [K21128]
  S100A1 (100189966): protein S100-A1 [K23758]
  S100A11 (115498376): protein S100-A11/13 [K23765]
  S100A13 (115498510): protein S100-A11/13 [K23765]
  CERS3 (100223140): very-long-chain ceramide synthase / ultra-long-chain ceramide synthase [K24622; EC 2.3.1.297, 2.3.1.298]
  PKP3 (100223870): plakophilin 3 [K28841]
